Pathway: Tyrosine metabolism - Enoplosus armatus (old wife)
KEGG pathway earm00350
Organism: Enoplosus armatus (old wife) (Eukaryotes > Animals > Fishes > other Teleostei)
Derived from the reference map by orthology, which does not show that the pathway is active here.
Only part of this genome's gene assignments is listed here.
Class: Metabolism > Amino acid metabolism

Thyroid hormone biosynthesis, tyrosine => triiodothyronine/thyroxine (module M00043, complete in this genome)
1) L-Tyrosine => 3-Iodo-L-tyrosine. Hydroiodic acid + 3-Iodo-L-tyrosine <=> Iodine + L-Tyrosine (R03539, EC 1.11.1.8). Catalysed by thyroid peroxidase: epx (139286269), tpo (139297877).
2) 3-Iodo-L-tyrosine => 3,5-Diiodo-L-tyrosine. Hydroiodic acid + 3,5-Diiodo-L-tyrosine <=> 3-Iodo-L-tyrosine + Iodine (R03973, EC 1.11.1.8). Catalysed by thyroid peroxidase: epx, tpo.
3) 3,5-Diiodo-L-tyrosine => Triiodothyronine. 3-Iodo-L-tyrosine + 3,5-Diiodo-L-tyrosine + Hydrogen peroxide <=> Triiodothyronine + Dehydroalanine + 2 H2O (R03953, EC 1.11.1.8). Catalysed by thyroid peroxidase: epx, tpo.
4) From the product of step 2: 3,5-Diiodo-L-tyrosine => Thyroxine. 2 3,5-Diiodo-L-tyrosine + Hydrogen peroxide <=> Thyroxine + Dehydroalanine + 2 H2O (R03208, EC 1.11.1.8). Catalysed by thyroid peroxidase: epx, tpo.

Catecholamine biosynthesis, tyrosine => dopamine => noradrenaline => adrenaline (module M00042, complete in this genome)
1) L-Tyrosine => 3,4-Dihydroxy-L-phenylalanine. Tetrahydrobiopterin + L-Tyrosine + Oxygen <=> 3,4-Dihydroxy-L-phenylalanine + Dihydrobiopterin + H2O (R01815, EC 1.14.16.2). Catalysed by tyrosine 3-monooxygenase: th (139286082), th2 (139304755).
2) 3,4-Dihydroxy-L-phenylalanine => Dopamine. 3,4-Dihydroxy-L-phenylalanine <=> Dopamine + CO2 (R02080, EC 4.1.1.28). Catalysed by aromatic-L-amino-acid/L-tryptophan decarboxylase: ddc (139290400).
3) Dopamine => L-Noradrenaline. Dopamine + 2 Ascorbate + Oxygen <=> L-Noradrenaline + 2 Monodehydroascorbate + H2O (R02535, EC 1.14.17.1). Catalysed by dopamine beta-monooxygenase: dbh (139301732).
4) L-Noradrenaline => L-Adrenaline. S-Adenosyl-L-methionine + L-Noradrenaline <=> S-Adenosyl-L-homocysteine + L-Adrenaline (R02533, EC 2.1.1.28). Catalysed by phenylethanolamine N-methyltransferase: 139303753.

Tyrosine degradation, tyrosine => homogentisate (module M00044, partly present)
1) L-Tyrosine => 3-(4-Hydroxyphenyl)pyruvate. L-Tyrosine + 2-Oxoglutarate <=> 3-(4-Hydroxyphenyl)pyruvate + L-Glutamate (R00734, EC 2.6.1.1, 2.6.1.5). Catalysed by tyrosine aminotransferase: tat (139287015); aspartate aminotransferase, cytoplasmic: got1l1 (139284647), got1 (139294143), 139295210; aspartate aminotransferase, mitochondrial: 139283892. Alternatively: L-Tyrosine + H2O + Oxygen <=> 3-(4-Hydroxyphenyl)pyruvate + Ammonia + Hydrogen peroxide (R00729, EC 1.4.3.2). Catalysed by L-amino-acid oxidase: il4i1 (139285162), 139305720.
2) 3-(4-Hydroxyphenyl)pyruvate => Homogentisate. Reaction R02521.
3) Homogentisate => 4-Maleylacetoacetate. Homogentisate + Oxygen <=> 4-Maleylacetoacetate (R02519, EC 1.13.11.5). Catalysed by homogentisate 1,2-dioxygenase: hgd (139304463).
4) 4-Maleylacetoacetate <=> 4-Fumarylacetoacetate (R03181, EC 5.2.1.2). Catalysed by maleylacetoacetate isomerase: gstz1 (139297580).
5) 4-Fumarylacetoacetate => Acetoacetate + Fumarate. Acetoacetate + Fumarate <=> 4-Fumarylacetoacetate + H2O (R01364, EC 3.7.1.2). Catalysed by fumarylacetoacetase: fah (139287845).

Further reactions
3,4-Dihydroxyphenylacetaldehyde => 3,4-Dihydroxyphenylacetate. 3,4-Dihydroxyphenylacetaldehyde + NAD+ + H2O <=> 3,4-Dihydroxyphenylacetate + NADH + H+ (R03300, EC 1.2.1.5). Catalysed by aldehyde dehydrogenase (NAD(P)+): aldh3b4 (139283877), aldh3b1 (139299686).
3,4-Dihydroxyphenylacetate => Homovanillate. S-Adenosyl-L-methionine + 3,4-Dihydroxyphenylacetate <=> S-Adenosyl-L-homocysteine + Homovanillate (R03304, EC 2.1.1.6). Catalysed by catechol O-methyltransferase: comtb (139282814), tomt (139285800), comta (139288604), 139291620.
3,4-Dihydroxyphenylacetaldehyde => 3,4-Dihydroxyphenylacetate. 3,4-Dihydroxyphenylacetaldehyde + NADP+ + H2O <=> 3,4-Dihydroxyphenylacetate + NADPH + H+ (R03302, EC 1.2.1.5). Catalysed by aldehyde dehydrogenase (NAD(P)+): aldh3b4, aldh3b1.
L-Dopachrome <=> 5,6-Dihydroxyindole-2-carboxylate (R03673, EC 5.3.3.12). Catalysed by dopachrome tautomerase: dct (139292147).
5,6-Dihydroxyindole-2-carboxylate => 5,6-Indolequinone-2-carboxylic acid. 2 5,6-Dihydroxyindole-2-carboxylate + Oxygen <=> 2 5,6-Indolequinone-2-carboxylic acid + 2 H2O (R08965, EC 1.14.18.-). Catalysed by tyrosinase-related protein 1: tyrp1b (139293941), 139305729.
L-Tyrosine => Tyramine. L-Tyrosine <=> Tyramine + CO2 (R00736, EC 4.1.1.28). Catalysed by aromatic-L-amino-acid/L-tryptophan decarboxylase: ddc.
Tyramine => 4-Hydroxyphenylacetaldehyde. Tyramine + H2O + Oxygen <=> 4-Hydroxyphenylacetaldehyde + Ammonia + Hydrogen peroxide (R02382, EC 1.4.3.21, 1.4.3.4). Catalysed by monoamine oxidase: maoa (139292461), 139301663; primary-amine oxidase: 139300366.
4-Hydroxyphenylacetaldehyde <=> 4-Hydroxyphenylacetate. 4-Hydroxyphenylacetaldehyde + NAD+ + H2O <=> 4-Hydroxyphenylacetate + NADH + H+ (R02695, EC 1.2.1.5). Catalysed by aldehyde dehydrogenase (NAD(P)+): aldh3b4, aldh3b1.
3-Fumarylpyruvate => Pyruvate + Fumarate. 3-Fumarylpyruvate + H2O <=> Fumarate + Pyruvate (R01085, EC 3.7.1.5). Catalysed by acylpyruvate hydrolase: fahd1 (139300581).
Gentisate aldehyde => 2,5-Dihydroxybenzoate. 2,5-Dihydroxybenzoate + Hydrogen peroxide <=> Gentisate aldehyde + Oxygen + H2O (R02657, EC 1.2.3.1). Catalysed by aldehyde oxidase: aox6 (139306488).
4-Hydroxyphenylacetaldehyde <=> 4-Hydroxyphenylacetate. 4-Hydroxyphenylacetaldehyde + NADP+ + H2O <=> 4-Hydroxyphenylacetate + NADPH + H+ (R02697, EC 1.2.1.5). Catalysed by aldehyde dehydrogenase (NAD(P)+): aldh3b4, aldh3b1.
3-(4-Hydroxyphenyl)pyruvate <=> 2-Hydroxy-3-(4-hydroxyphenyl)propenoate (R03342, EC 5.3.2.1). Catalysed by phenylpyruvate tautomerase: mif (139291279).
Dopamine => 3,4-Dihydroxyphenylacetaldehyde. Dopamine + H2O + Oxygen <=> 3,4-Dihydroxyphenylacetaldehyde + Ammonia + Hydrogen peroxide (R04300, EC 1.4.3.21, 1.4.3.4). Catalysed by monoamine oxidase: maoa, 139301663; primary-amine oxidase: 139300366.
Dopamine => 3-Methoxytyramine. S-Adenosyl-L-methionine + Dopamine <=> S-Adenosyl-L-homocysteine + 3-Methoxytyramine (R04301, EC 2.1.1.6). Catalysed by catechol O-methyltransferase: comtb, tomt, comta, 139291620.
3-Methoxytyramine => 3-Methoxy-4-hydroxyphenylacetaldehyde. 3-Methoxytyramine + H2O + Oxygen <=> 3-Methoxy-4-hydroxyphenylacetaldehyde + Hydrogen peroxide + Ammonia (R04890, EC 1.4.3.4). Catalysed by monoamine oxidase: maoa, 139301663.
3-Methoxy-4-hydroxyphenylacetaldehyde => Homovanillate. 3-Methoxy-4-hydroxyphenylacetaldehyde + NAD+ + H2O <=> Homovanillate + NADH + H+ (R04888, EC 1.2.1.5). Catalysed by aldehyde dehydrogenase (NAD(P)+): aldh3b4, aldh3b1.
3-Methoxy-4-hydroxyphenylacetaldehyde => Homovanillate. 3-Methoxy-4-hydroxyphenylacetaldehyde + NADP+ + H2O <=> Homovanillate + NADPH + H+ (R04889, EC 1.2.1.5). Catalysed by aldehyde dehydrogenase (NAD(P)+): aldh3b4, aldh3b1.
L-Noradrenaline => 3,4-Dihydroxymandelaldehyde. L-Noradrenaline + H2O + Oxygen <=> 3,4-Dihydroxymandelaldehyde + Ammonia + Hydrogen peroxide (R02532, EC 1.4.3.4). Catalysed by monoamine oxidase: maoa, 139301663.
3,4-Dihydroxymandelaldehyde <=> 3,4-Dihydroxymandelate. 3,4-Dihydroxymandelaldehyde + NAD+ + H2O <=> 3,4-Dihydroxymandelate + NADH + H+ (R04882, EC 1.2.1.5). Catalysed by aldehyde dehydrogenase (NAD(P)+): aldh3b4, aldh3b1.
3,4-Dihydroxymandelate <=> 3-Methoxy-4-hydroxymandelate. S-Adenosyl-L-methionine + 3,4-Dihydroxymandelate <=> S-Adenosyl-L-homocysteine + 3-Methoxy-4-hydroxymandelate (R04887, EC 2.1.1.6). Catalysed by catechol O-methyltransferase: comtb, tomt, comta, 139291620.
3,4-Dihydroxymandelaldehyde <=> 3,4-Dihydroxymandelate. 3,4-Dihydroxymandelaldehyde + NADP+ + H2O <=> 3,4-Dihydroxymandelate + NADPH + H+ (R04883, EC 1.2.1.5). Catalysed by aldehyde dehydrogenase (NAD(P)+): aldh3b4, aldh3b1.
L-Noradrenaline => L-Normetanephrine. S-Adenosyl-L-methionine + L-Noradrenaline <=> S-Adenosyl-L-homocysteine + L-Normetanephrine (R02534, EC 2.1.1.6). Catalysed by catechol O-methyltransferase: comtb, tomt, comta, 139291620.
L-Normetanephrine => 3-Methoxy-4-hydroxyphenylglycolaldehyde. L-Normetanephrine + H2O + Oxygen <=> 3-Methoxy-4-hydroxyphenylglycolaldehyde + Ammonia + Hydrogen peroxide (R04893, EC 1.4.3.4). Catalysed by monoamine oxidase: maoa, 139301663.
3-Methoxy-4-hydroxyphenylglycolaldehyde => 3-Methoxy-4-hydroxymandelate. 3-Methoxy-4-hydroxyphenylglycolaldehyde + NAD+ + H2O <=> 3-Methoxy-4-hydroxymandelate + NADH + H+ (R04891, EC 1.2.1.5). Catalysed by aldehyde dehydrogenase (NAD(P)+): aldh3b4, aldh3b1.
3-Methoxy-4-hydroxyphenylglycolaldehyde => 3-Methoxy-4-hydroxymandelate. 3-Methoxy-4-hydroxyphenylglycolaldehyde + NADP+ + H2O <=> 3-Methoxy-4-hydroxymandelate + NADPH + H+ (R04892, EC 1.2.1.5). Catalysed by aldehyde dehydrogenase (NAD(P)+): aldh3b4, aldh3b1.
L-Adrenaline => 3,4-Dihydroxymandelaldehyde. L-Adrenaline + H2O + Oxygen <=> 3,4-Dihydroxymandelaldehyde + Methylamine + Hydrogen peroxide (R02919, EC 1.4.3.4). Catalysed by monoamine oxidase: maoa, 139301663.
L-Adrenaline => L-Metanephrine. S-Adenosyl-L-methionine + L-Adrenaline <=> S-Adenosyl-L-homocysteine + L-Metanephrine (R02920, EC 2.1.1.6). Catalysed by catechol O-methyltransferase: comtb, tomt, comta, 139291620.
L-Metanephrine => 3-Methoxy-4-hydroxyphenylglycolaldehyde. L-Metanephrine + H2O + Oxygen <=> 3-Methoxy-4-hydroxyphenylglycolaldehyde + Hydrogen peroxide + Methylamine (R04894, EC 1.4.3.4). Catalysed by monoamine oxidase: maoa, 139301663.
3,4-Dihydroxyphenylethyleneglycol => 3-Methoxy-4-hydroxyphenylethyleneglycol. S-Adenosyl-L-methionine + 3,4-Dihydroxyphenylethyleneglycol <=> S-Adenosyl-L-homocysteine + 3-Methoxy-4-hydroxyphenylethyleneglycol (R04881, EC 2.1.1.6). Catalysed by catechol O-methyltransferase: comtb, tomt, comta, 139291620.

Modules complete in this genome
Thyroid hormone biosynthesis, tyrosine => triiodothyronine/thyroxine (M00043)
Catecholamine biosynthesis, tyrosine => dopamine => noradrenaline => adrenaline (M00042)
